PpGpp biosynthesis in Paraeggerthella hongkongensis

Class: Purine metabolism. Proteins placed by automatic annotation (unreviewed entries).

Sub-pathway: ppGpp from GTP
Step 1 of 2: GTP diphosphokinase (EC 2.7.6.5). Genes: DMP08_11625 (A0A3N0AW27)
  GTP + ATP = guanosine 3'-diphosphate 5'-triphosphate + AMP [RHEA:22088]
